Organism: Bergeriella denitrificans. Proteins placed by automatic annotation (unreviewed entries).

Member: UDP-N-acetylglucosamine diphosphorylase (EC 2.7.7.23); glucosamine-1-phosphate N-acetyltransferase (EC 2.3.1.157). Genes: glmU (NCTC10295_01944, A0A378UIH1)
  N-acetyl-alpha-D-glucosamine 1-phosphate + UTP + H(+) = UDP-N-acetyl-alpha-D-glucosamine + diphosphate [RHEA:13509]
  alpha-D-glucosamine 1-phosphate + acetyl-CoA = N-acetyl-alpha-D-glucosamine 1-phosphate + CoA + H(+) [RHEA:13725]
Member: UDP-3-O-(3-hydroxymyristoyl)glucosamine N-acyltransferase (EC 2.3.1.191). Genes: lpxD (NCTC10295_01836, A0A378UIB0)
  a UDP-3-O-[(3R)-3-hydroxyacyl]-alpha-D-glucosamine + a (3R)-hydroxyacyl-[ACP] = a UDP-2-N,3-O-bis[(3R)-3-hydroxyacyl]-alpha-D-glucosamine + holo-[ACP] + H(+) [RHEA:53836]
Member: lipid-A-disaccharide synthase (EC 2.4.1.182). Genes: lpxB (NCTC10295_02258, A0A378ULR5)
  a lipid X + a UDP-2-N,3-O-bis[(3R)-3-hydroxyacyl]-alpha-D-glucosamine = a lipid A disaccharide + UDP + H(+) [RHEA:67828]

Pathway: LPS lipid A biosynthesis (bacterial outer membrane biogenesis) in Bergeriella denitrificans.
